# Biosynthesis of various plant secondary metabolites - Kozakia baliensis
KEGG pathway kba00999
Organism: Kozakia baliensis (Prokaryotes > Bacteria > Alphaproteobacteria > Kozakia)
Derived from the reference map by orthology, which does not show that the pathway is active here.
Only part of this genome's gene assignments is listed here.
Class: Metabolism > Biosynthesis of other secondary metabolites

[Reactions]
- L-Methionine => S-Adenosyl-L-methionine. Orthophosphate + Diphosphate + S-Adenosyl-L-methionine <=> ATP + L-Methionine + H2O (R00177, EC 2.5.1.6). Catalysed by S-adenosylmethionine synthetase: A0U89_13260.
- 3-Dehydroshikimate => 3,5-Dehydroshikimate. 3-Dehydroshikimate + NADP+ <=> 3,5-Dehydroshikimate + NADPH + H+ (R12885, EC 1.1.1.25). Catalysed by shikimate dehydrogenase: A0U89_04245.
